2094119.3 (emmamglass/ProbioticsAndWomensHealth): beta-Alanine metabolism
Organism: Mycobacterium basiliense
9 reactions and 81 genes.
The model file names no subsystems; reactions are grouped by the subsystem or pathway that their identifiers have in BiGG, VMH, KEGG or MetaCyc, so a group may be only a fragment of its pathway.
The model names genes by KEGG entries, such as mli:MULP_04610. These are probably homologs, not this organism's own genes.

- 3-Hydroxypropanoyl-CoA <-> Acrylyl-CoA + H2O in the cytosol. 3-Hydroxypropionyl-CoA hydro-lyase (EC 4.2.1.116, 4.2.1.17), encoded by mli:MULP_04610 or mul:MUL_0210 or mkn:MKAN_27170 or mkn:MKAN_19500 or myo:OEM_14500 or mcht:MCHIJ_42380 or mkn:MKAN_23265 or mets:DK389_22775 or fri:FraEuI1c_5280 or mkn:MKAN_07455 or mcv:BN43_30205 or mtu:Rv0971c or mkn:MKAN_10100 or mcz:BN45_51058 or mul:MUL_0713 or mmi:MMAR_5002 or mcz:BN45_70013 or mmae:MMARE11_50640 or mmae:MMARE11_07280 or mmi:MMAR_2863 or mcx:BN42_40816 or mli:MULP_00466 or mmae:MMARE11_48490 or mmi:MMAR_1002 or mkn:MKAN_16625 or mmae:MMARE11_46200 or mhad:B586_05760 or mmi:MMAR_5329 or stri:C7M71_000520 or sphr:BSY17_3474 or dex:HWD60_13890 or mmae:MMARE11_47820 or mul:MUL_0236.
- Acrylyl-CoA + FADH2 -> FAD + Propionyl-CoA in the cytosol. Propanoyl-Coa:(Acceptor) 2,3-Oxidoreductase (EC 1.3.99.3), encoded by rpa:RPA1710 or fre:Franean1_4497 or mmi:MMAR_1509 or reh:H16_B0722 or eke:EK0264_09235 or mmi:MMAR_0149 or rpt:Rpal_1908 or mmi:MMAR_3982 or rha:RHA1_ro10306 or cuh:BJN34_31060 or rin:ACS15_4403 or rca:Rcas_1889 or mmae:MMARE11_04450 or rpe:RPE_3823 or mmi:MMAR_0374 or myo:OEM_07800 or svc:STVA_21970 or psee:FRP1_20730 or mmi:MMAR_5311 or rpa:RPA4798 or mdu:MDUV_19660 or mkn:MKAN_04280 or rpa:RPA1709 or tbh:Tbon_09115 or mkn:MKAN_08880 or mtuc:J113_21320 or mmi:MMAR_1491 or dit:C3V38_08715 or fal:FRAAL2621 or brc:BCCGELA001_07325 or rpc:RPC_2197 or mkn:MKAN_15900.
- L-Aspartate + H+ -> beta-Alanine + CO2 in the cytosol. L-Aspartate 1-Carboxy-Lyase (Beta-Alanine-Forming) (EC 4.1.1.11, 4.1.1.15), encoded by mmi:MMAR_5104 or mmi:MMAR_1118.
- 3-Aminopropanal + H2O + NAD <-> beta-Alanine + NADH + 2 H+ in the cytosol. 3-aminopropanal:NAD+ oxidoreductase (EC 1.2.1.-, 1.2.1.19, 1.2.1.3), encoded by mmi:MMAR_0359 or mmi:MMAR_4714 or mmi:MMAR_3965 or mkn:MKAN_20970 or mmi:MMAR_0472 or mmae:MMARE11_41390 or mkn:MKAN_11260 or mit:OCO_12500 or bph:Bphy_4700.
- 2-Oxoglutarate + beta-Alanine <-> L-Glutamate + 3-Oxopropanoate in the cytosol. 3-Aminopropanoate:2-oxoglutarate aminotransferase (EC 2.6.1.19, 2.6.1.55), encoded by mmi:MMAR_2118 or msm:MSMEG_2487.
- NAD + CoA + 3-Oxopropanoate <-> NADH + Acetyl-CoA + CO2 in the cytosol. 3-Oxopropanoate:NAD+ oxidoreductase (decarboxylating, (EC 1.2.1.18, 1.2.1.27), encoded by mmi:MMAR_1079.
- NADP + CoA + 3-Oxopropanoate <-> NADPH + CO2 + Acetyl-CoA in the cytosol. 3-Oxopropanoate:NADP+ oxidoreductase (decarboxylating, (EC 1.2.1.18), encoded by mmi:MMAR_1079.
- ATP + beta-Alanine + Pantoate -> PPi + AMP + 2 H+ + PAN in the cytosol. Pantoate:Beta-Alanine Ligase (Amp-Forming) (EC 6.3.2.1), encoded by mpa:MAP_0456.
- 1,3-Propanediamine + H2O + O2 -> NH3 + H2O2 + 3-Aminopropanal in the cytosol. Primary-Amine Oxidase (EC 1.4.3.21, 1.4.3.22, 1.4.3.6), encoded by mmae:MMARE11_25280.